Organism: Targowskia paracuniculus. Proteins placed by automatic annotation (unreviewed entries).

Member: preQ1 synthase (EC 1.7.1.13). Genes: queF (B0187_07870, A0A1T0AR64)
  7-aminomethyl-7-carbaguanine + 2 NADP(+) = 7-cyano-7-carbaguanine + 2 NADPH + 3 H(+) [RHEA:13409]
Member: tRNA-guanosine(34) preQ1 transglycosylase (EC 2.4.2.29). Genes: tgt (B0187_08015, A0A1T0AR50)
  7-aminomethyl-7-carbaguanine + guanosine(34) in tRNA = 7-aminomethyl-7-carbaguanosine(34) in tRNA + guanine [RHEA:24104]
Member: S-adenosylmethionine:tRNA ribosyltransferase-isomerase (EC 2.4.99.17). Genes: queA (B0187_04485, A0A1T0ASL2)
  7-aminomethyl-7-carbaguanosine(34) in tRNA + S-adenosyl-L-methionine = epoxyqueuosine(34) in tRNA + adenine + L-methionine + 2 H(+) [RHEA:32155]
Member: epoxyqueuosine reductase (EC 1.17.99.6). Genes: queH (B0187_02995, A0A1T0ATI4)
  epoxyqueuosine(34) in tRNA + AH2 = queuosine(34) in tRNA + A + H2O [RHEA:32159]

Pathway: tRNA-queuosine biosynthesis (trna modification) in Targowskia paracuniculus.
